Organism: Paenibacillus oryzisoli. Proteins placed by automatic annotation (unreviewed entries).

Sub-pathway: phosphatidylglycerol from CDP-diacylglycerol
Step 1 of 2: CDP-diacylglycerol--glycerol-3-phosphate 1-phosphatidyltransferase (EC 2.7.8.5). Genes: A8708_17230 (A0A198AL68)
  a CDP-1,2-diacyl-sn-glycerol + sn-glycerol 3-phosphate = a 1,2-diacyl-sn-glycero-3-phospho-(1'-sn-glycero-3'-phosphate) + CMP + H(+) [RHEA:12593]

Not placed at a step:
Other members. Genes: A8708_34205 (A0A198A0C4)

Pathway: phosphatidylglycerol biosynthesis (phospholipid metabolism) in Paenibacillus oryzisoli.
